# Mismatch repair - Acinetobacter radioresistens
KEGG pathway arj03430
Organism: Acinetobacter radioresistens (Prokaryotes > Bacteria > other Gammaproteobacteria > Acinetobacter)
Projected from a reference pathway through KEGG orthologs, so not all of it need apply to this organism.
Only part of this genome's gene assignments is listed here.
Class: Genetic Information Processing > Replication and repair

## Genes
* ligA (DOM24_11375): DNA ligase [K01972; EC 6.5.1.2]
* DOM24_08120: DNA polymerase III subunit alpha [K02337; EC 2.7.7.7]
* DOM24_00010: DNA polymerase III subunit beta [K02338; EC 2.7.7.7]
* DOM24_00745: DNA polymerase III subunit chi [K02339; EC 2.7.7.7]
* holA (DOM24_02295): DNA polymerase III subunit delta [K02340; EC 2.7.7.7]
* DOM24_05305: DNA polymerase III subunit delta' [K02341; EC 2.7.7.7]
* DOM24_07780: DNA polymerase III subunit gamma/tau [K02343; EC 2.7.7.7]
* DOM24_13525: single-stranded DNA-binding protein [K03111]
* mutS (DOM24_08530): DNA mismatch repair protein MutS [K03555]
* mutL (DOM24_05230): DNA mismatch repair endonuclease MutL [K03572]
* DOM24_06915: exodeoxyribonuclease VII large subunit [K03601; EC 3.1.11.6]
* DOM24_06920: exodeoxyribonuclease VII [K03602; EC 3.1.11.6]
* DOM24_01815: ATP-dependent helicase [K03657; EC 5.6.2.4]
* recJ (DOM24_13675): single-stranded-DNA-specific exonuclease RecJ [K07462; EC 3.1.-.-]
* DOM24_09015: 3'-5' exonuclease [K10857; EC 3.1.11.-]
* DOM24_09930: DNA polymerase III subunit epsilon [K14159; EC 3.1.26.4, 2.7.7.7]
